Hexose metabolism in Chelydra serpentina

Class: Carbohydrate metabolism. Proteins placed by automatic annotation (unreviewed entries).

Member: aldose 1-epimerase (EC 5.1.3.3). Genes: ENSCSRG00000007652.1 (A0A8C3S8M4)
  alpha-D-glucose = beta-D-glucose [RHEA:10264]
  alpha-D-galactose = beta-D-galactose [RHEA:28675]
Member: hexokinase (EC 2.7.1.1); glucokinase (EC 2.7.1.2). Genes: ENSCSRG00000014468.1 (A0A8C3SS45), ENSCSRG00000014833.1 (A0A8C3XRW2)
  D-glucose + ATP = D-glucose 6-phosphate + ADP + H(+) [RHEA:17825]
  a D-hexose + ATP = a D-hexose 6-phosphate + ADP + H(+) [RHEA:22740]
Member: hexokinase (EC 2.7.1.1); glucokinase (EC 2.7.1.2). Genes: ENSCSRG00000011193.1 (A0A8C3SLR9)
  D-glucose + ATP = D-glucose 6-phosphate + ADP + H(+) [RHEA:17825]
  a D-hexose + ATP = a D-hexose 6-phosphate + ADP + H(+) [RHEA:22740]
  D-fructose + ATP = D-fructose 6-phosphate + ADP + H(+) [RHEA:16125]
Member: hexokinase (EC 2.7.1.1); glucokinase (EC 2.7.1.2). Genes: ENSCSRG00000003489.1 (A0A8C3XJV6)
  D-glucose + ATP = D-glucose 6-phosphate + ADP + H(+) [RHEA:17825]
  a D-hexose + ATP = a D-hexose 6-phosphate + ADP + H(+) [RHEA:22740]
  D-fructose + ATP = D-fructose 6-phosphate + ADP + H(+) [RHEA:16125]
  D-mannose + ATP = D-mannose 6-phosphate + ADP + H(+) [RHEA:11028]
Other members. Genes: HK1 (G0U57_010267, A0A8T1T8L3)
